Purine nucleoside salvage in Inhella inkyongensis

Class: Purine metabolism. Proteins placed by automatic annotation (unreviewed entries).

Other members. Genes: HNQ51_001311 (A0A840S3J8)
